Lipoprotein biosynthesis (signal peptide cleavage) in Arthrobacter glacialis

Class: Protein modification. Proteins placed by automatic annotation (unreviewed entries).

Other members. Genes: lspA (CVS27_13225, A0A2S3ZUH5)
